Fatty acid activation (cytosolic) in Delphinapterus leucas
Subsystem of 9749 (GEMsforTrophicLevels), a genome-scale metabolic model of Delphinapterus leucas. It holds 67 reactions and 13 genes.

reaction | equation | compartment | EC | gene rule | PMID
Carboxylic Acid:Coa Ligase (AMP-Forming) | AMP + butyryl-CoA + PPi <=> ATP + butyrate + CoA | cytosol | 6.2.1.2 | ENSDLEG00000019210 or LOC111171037 or ENSDLEG00000019291 | -
Butyrate Coenzyme A Ligase | AMP + pentanoyl-CoA + PPi <=> ATP + CoA + valeric acid | cytosol | 6.2.1.2 | ENSDLEG00000019210 or LOC111171037 or ENSDLEG00000019291 | -
Butyrate Coenzyme A Ligase | AMP + hexanoyl-CoA + PPi <=> ATP + CoA + hexanoic acid | cytosol | 6.2.1.2 | ENSDLEG00000019210 or LOC111171037 or ENSDLEG00000019291 | -
Butyrate Coenzyme A Ligase | AMP + heptanoyl-CoA + PPi <=> ATP + CoA + heptylic acid | cytosol | 6.2.1.2 | ENSDLEG00000019210 or LOC111171037 or ENSDLEG00000019291 | -
HMR_0174 | AMP + octanoyl-CoA + PPi <=> ATP + CoA + octanoic acid | cytosol | 6.2.1.2 | ENSDLEG00000019210 or LOC111171037 or ENSDLEG00000019291 | -
Butyrate Coenzyme A Ligase | AMP + nonanoyl-CoA + PPi <=> ATP + CoA + nonanoic acid | cytosol | 6.2.1.2 | ENSDLEG00000019210 or LOC111171037 or ENSDLEG00000019291 | -
Butyrate Coenzyme A Ligase | AMP + decanoyl-CoA + PPi <=> ATP + CoA + decanoic acid | cytosol | 6.2.1.2 | ENSDLEG00000019210 or LOC111171037 or ENSDLEG00000019291 | -
Butyrate Coenzyme A Ligase | AMP + PPi + undecanoyl-CoA <=> ATP + CoA + undecylic acid | cytosol | 6.2.1.2 | ENSDLEG00000019210 or LOC111171037 or ENSDLEG00000019291 | -
Long-Chain-Fatty-Acid Coenzyme A Ligase | AMP + lauroyl-CoA + PPi <=> ATP + CoA + lauric acid | cytosol | 6.2.1.3 | ACSBG1 or SLC27A2 or ENSDLEG00000002237 or ACSL6 or ACSL1 or ACSL4 or ACSL5 or ACSBG2 or ACSL3 | -
Long-Chain-Fatty-Acid Coenzyme A Ligase | AMP + PPi + tridecanoyl-CoA <=> ATP + CoA + tridecylic acid | cytosol | 6.2.1.3 | ACSBG1 or SLC27A2 or ENSDLEG00000002237 or ACSL6 or ACSL1 or ACSL4 or ACSL5 or ACSBG2 or ACSL3 | -
HMR_0196 | AMP + myristoyl-CoA + PPi <=> ATP + CoA + myristic acid | cytosol | 6.2.1.3 | ACSBG1 or SLC27A2 or ENSDLEG00000002237 or ACSL6 or ACSL1 or ACSL4 or ACSL5 or ACSBG2 or ACSL3 | -
Long-Chain-Fatty-Acid Coenzyme A Ligase | (9E)-tetradecenoic acid + ATP + CoA <=> (9E)-tetradecenoyl-CoA + AMP + PPi | cytosol | 6.2.1.3 | ACSBG1 or SLC27A2 or ENSDLEG00000002237 or ACSL6 or ACSL1 or ACSL4 or ACSL5 or ACSBG2 or ACSL3 | -
Long-Chain-Fatty-Acid Coenzyme A Ligase | (7Z)-tetradecenoic acid + ATP + CoA <=> (7Z)-tetradecenoyl-CoA + AMP + PPi | cytosol | 6.2.1.3 | ACSBG1 or SLC27A2 or ENSDLEG00000002237 or ACSL6 or ACSL1 or ACSL4 or ACSL5 or ACSBG2 or ACSL3 | -
Long-Chain-Fatty-Acid Coenzyme A Ligase | 5-tetradecenoyl-CoA + AMP + PPi <=> ATP + CoA + physeteric acid | cytosol | 6.2.1.3 | ACSBG1 or SLC27A2 or ENSDLEG00000002237 or ACSL6 or ACSL1 or ACSL4 or ACSL5 or ACSBG2 or ACSL3 | -
HMR_0213 | AMP + pentadecanoyl-CoA + PPi <=> ATP + CoA + pentadecylic acid | cytosol | 6.2.1.3 | ACSBG1 or SLC27A2 or ENSDLEG00000002237 or ACSL6 or ACSL1 or ACSL4 or ACSL5 or ACSBG2 or ACSL3 | -
HMR_0217 | AMP + palmitoyl-CoA + PPi <=> ATP + CoA + palmitate | cytosol | 6.2.1.3 | ACSBG1 or SLC27A2 or ENSDLEG00000002237 or ACSL6 or ACSL1 or ACSL4 or ACSL5 or ACSBG2 or ACSL3 | 8584017, 10548543, 17379924, 17681178
HMR_0226 | AMP + palmitoleoyl-CoA + PPi <=> ATP + CoA + palmitolate | cytosol | 6.2.1.3 | ACSBG1 or SLC27A2 or ENSDLEG00000002237 or ACSL6 or ACSL1 or ACSL4 or ACSL5 or ACSBG2 or ACSL3 | 8584017, 9784915, 10479480
Long-Chain-Fatty-Acid Coenzyme A Ligase | 7-hexadecenoyl-CoA + AMP + PPi <=> 7-palmitoleic acid + ATP + CoA | cytosol | 6.2.1.3 | ACSBG1 or SLC27A2 or ENSDLEG00000002237 or ACSL6 or ACSL1 or ACSL4 or ACSL5 or ACSBG2 or ACSL3 | -
HMR_0237 | AMP + heptadecanoyl-CoA + PPi <=> ATP + CoA + margaric acid | cytosol | 6.2.1.3 | ACSBG1 or SLC27A2 or ENSDLEG00000002237 or ACSL6 or ACSL1 or ACSL4 or ACSL5 or ACSBG2 or ACSL3 | -
Long-Chain-Fatty-Acid Coenzyme A Ligase | (10Z)-heptadecenoic acid + ATP + CoA <=> (10Z)-heptadecenoyl-CoA + AMP + PPi | cytosol | 6.2.1.3 | ACSBG1 or SLC27A2 or ENSDLEG00000002237 or ACSL6 or ACSL1 or ACSL4 or ACSL5 or ACSBG2 or ACSL3 | -
Long-Chain-Fatty-Acid Coenzyme A Ligase | 9-heptadecenoyl-CoA + AMP + PPi <=> 9-heptadecylenic acid + ATP + CoA | cytosol | 6.2.1.3 | ACSBG1 or SLC27A2 or ENSDLEG00000002237 or ACSL6 or ACSL1 or ACSL4 or ACSL5 or ACSBG2 or ACSL3 | -
HMR_0249 | AMP + PPi + stearoyl-CoA <=> ATP + CoA + stearate | cytosol | 6.2.1.3 | ACSBG1 or SLC27A2 or ENSDLEG00000002237 or ACSL6 or LOC111176277 or ACSL1 or ACSL4 or ACSL5 or ACSBG2 or ACSL3 | 8584017
Long-Chain-Fatty-Acid Coenzyme A Ligase | (13Z)-octadecenoic acid + ATP + CoA <=> (13Z)-octadecenoyl-CoA + AMP + PPi | cytosol | 6.2.1.3 | ACSBG1 or SLC27A2 or ENSDLEG00000002237 or ACSL6 or ACSL1 or ACSL4 or ACSL5 or ACSBG2 or ACSL3 | -
Long-Chain-Fatty-Acid Coenzyme A Ligase | (13Z)-octadecenoyl-CoA + AMP + PPi <=> (7Z)-octadecenoic acid + ATP + CoA | cytosol | 6.2.1.3 | ACSBG1 or SLC27A2 or ENSDLEG00000002237 or ACSL6 or ACSL1 or ACSL4 or ACSL5 or ACSBG2 or ACSL3 | -
HMR_0259 | AMP + cis-vaccenoyl-CoA + PPi <=> ATP + cis-vaccenic acid + CoA | cytosol | 6.2.1.3 | ACSBG1 or SLC27A2 or ENSDLEG00000002237 or ACSL6 or ACSL1 or ACSL4 or ACSL5 or ACSBG2 or ACSL3 | -
HMR_0263 | ATP + CoA + oleate => AMP + oleoyl-CoA + PPi | cytosol | 6.2.1.3 | ACSBG1 or SLC27A2 or ENSDLEG00000002237 or ACSL6 or ACSL1 or ACSL4 or ACSL5 or ACSBG2 or ACSL3 | 8584017
Long-Chain-Fatty-Acid Coenzyme A Ligase | (9E)-octadecenoyl-CoA + AMP + PPi <=> ATP + CoA + elaidate | cytosol | 6.2.1.3 | ACSBG1 or SLC27A2 or ENSDLEG00000002237 or ACSL6 or ACSL1 or ACSL4 or ACSL5 or ACSBG2 or ACSL3 | -
HMR_0275 | (6Z,9Z)-octadecadienoic acid + ATP + CoA <=> (6Z,9Z)-octadecadienoyl-CoA + AMP + PPi | cytosol | 6.2.1.3 | ACSBG1 or SLC27A2 or ENSDLEG00000002237 or ACSL6 or ACSL1 or ACSL4 or ACSL5 or ACSBG2 or ACSL3 | -
Long-Chain-Fatty-Acid Coenzyme A Ligase | AMP + nonadecanoyl-CoA + PPi <=> ATP + CoA + nonadecylic acid | cytosol | 6.2.1.3 | ACSBG1 or SLC27A2 or ENSDLEG00000002237 or ACSL6 or ACSL1 or ACSL4 or ACSL5 or ACSBG2 or ACSL3 | -
HMR_0283 | AMP + eicosanoyl-CoA + PPi <=> ATP + CoA + eicosanoate | cytosol | 6.2.1.3 | ACSBG1 or SLC27A2 or ENSDLEG00000002237 or ACSL6 or ACSL1 or ACSL4 or ACSL5 or ACSBG2 or ACSL3 | -
Long-Chain-Fatty-Acid Coenzyme A Ligase | (13Z)-eicosenoic acid + ATP + CoA <=> (13Z)-eicosenoyl-CoA + AMP + PPi | cytosol | 6.2.1.3 | ACSBG1 or SLC27A2 or ENSDLEG00000002237 or ACSL6 or ACSL1 or ACSL4 or ACSL5 or ACSBG2 or ACSL3 | -
Long-Chain-Fatty-Acid Coenzyme A Ligase | (11Z)-eicosenoyl-CoA + AMP + PPi <=> ATP + cis-gondoic acid + CoA | cytosol | 6.2.1.3 | ACSBG1 or SLC27A2 or ENSDLEG00000002237 or ACSL6 or ACSL1 or ACSL4 or ACSL5 or ACSBG2 or ACSL3 | -
Long-Chain-Fatty-Acid Coenzyme A Ligase | 9-eicosenoic acid + ATP + CoA <=> 9-eicosenoyl-CoA + AMP + PPi | cytosol | 6.2.1.3 | ACSBG1 or SLC27A2 or ENSDLEG00000002237 or ACSL6 or ACSL1 or ACSL4 or ACSL5 or ACSBG2 or ACSL3 | -
Long-Chain-Fatty-Acid Coenzyme A Ligase | (8Z,11Z)-eicosadienoyl-CoA + AMP + PPi <=> 8,11-eicosadienoic acid + ATP + CoA | cytosol | 6.2.1.3 | ACSBG1 or SLC27A2 or ENSDLEG00000002237 or ACSL6 or ACSL1 or ACSL4 or ACSL5 or ACSBG2 or ACSL3 | -
Long-Chain-Fatty-Acid Coenzyme A Ligase | (5Z,8Z,11Z)-eicosatrienoyl-CoA + AMP + PPi <=> ATP + CoA + mead acid | cytosol | 6.2.1.3 | ACSBG1 or SLC27A2 or ENSDLEG00000002237 or ACSL6 or ACSL1 or ACSL4 or ACSL5 or ACSBG2 or ACSL3 | -
Long-Chain-Fatty-Acid Coenzyme A Ligase | AMP + heneicosanoyl-CoA + PPi <=> ATP + CoA + henicosanoic acid | cytosol | 6.2.1.3 | ACSBG1 or SLC27A2 or ENSDLEG00000002237 or ACSL6 or ACSL1 or ACSL4 or ACSL5 or ACSBG2 or ACSL3 | -
HMR_0313 | AMP + docosanoyl-CoA + PPi <=> ATP + behenic acid + CoA | cytosol | 6.2.1.3 | ACSBG1 or SLC27A2 or ENSDLEG00000002237 or ACSL6 or ACSL1 or ACSL4 or ACSL5 or ACSBG2 or ACSL3 | -
Long-Chain-Fatty-Acid Coenzyme A Ligase | (13Z)-docosenoyl-CoA + AMP + PPi <=> ATP + cis-erucic acid + CoA | cytosol | 6.2.1.3 | ACSBG1 or SLC27A2 or ENSDLEG00000002237 or ACSL6 or ACSL1 or ACSL4 or ACSL5 or ACSBG2 or ACSL3 | -
Long-Chain-Fatty-Acid Coenzyme A Ligase | (11Z)-docosenoyl-CoA + AMP + PPi <=> ATP + cis-cetoleic acid + CoA | cytosol | 6.2.1.3 | ACSBG1 or SLC27A2 or ENSDLEG00000002237 or ACSL6 or ACSL1 or ACSL4 or ACSL5 or ACSBG2 or ACSL3 | -
Long-Chain-Fatty-Acid Coenzyme A Ligase | AMP + PPi + tricosanoyl-CoA <=> ATP + CoA + tricosanoic acid | cytosol | 6.2.1.3 | ACSBG1 or SLC27A2 or ENSDLEG00000002237 or ACSL6 or ACSL1 or ACSL4 or ACSL5 or ACSBG2 or ACSL3 | -
HMR_0331 | AMP + PPi + tetracosanoyl-CoA <=> ATP + CoA + lignocerate | cytosol | 6.2.1.3 | ACSBG1 or SLC27A2 or ENSDLEG00000002237 or ACSL6 or ACSL1 or ACSL4 or ACSL5 or ACSBG2 or ACSL3 | -
HMR_0337 | (15Z)-tetracosenoyl-CoA + AMP + PPi <=> ATP + CoA + nervonic acid | cytosol | 6.2.1.3 | ACSBG1 or SLC27A2 or ENSDLEG00000002237 or ACSL6 or ACSL1 or ACSL4 or ACSL5 or ACSBG2 or ACSL3 | -
HMR_0341 | AMP + hexacosanoyl-CoA + PPi <=> ATP + cerotic acid + CoA | cytosol | 6.2.1.3 | ACSBG1 or SLC27A2 or ENSDLEG00000002237 or ACSL6 or ACSL1 or ACSL4 or ACSL5 or ACSBG2 or ACSL3 | -
Long-Chain-Fatty-Acid Coenzyme A Ligase | AMP + hexacosenoyl-CoA + PPi <=> ATP + CoA + ximenic acid | cytosol | 6.2.1.3 | ACSBG1 or SLC27A2 or ENSDLEG00000002237 or ACSL6 or ACSL1 or ACSL4 or ACSL5 or ACSBG2 or ACSL3 | -
HMR_0349 | AMP + linolenoyl-CoA + PPi <=> ATP + CoA + linolenate | cytosol | 6.2.1.3 | ACSBG1 or SLC27A2 or ENSDLEG00000002237 or ACSL6 or ACSL1 or ACSL4 or ACSL5 or ACSBG2 or ACSL3 | -
HMR_0353 | (6Z,9Z,12Z,15Z)-octadecatetraenoyl-CoA + AMP + PPi <=> ATP + CoA + stearidonic acid | cytosol | 6.2.1.3 | ACSBG1 or SLC27A2 or ENSDLEG00000002237 or ACSL6 or ACSL1 or ACSL4 or ACSL5 or ACSBG2 or ACSL3 | -
HMR_0357 | (8Z,11Z,14Z,17Z)-eicosatetraenoyl-CoA + AMP + PPi <=> ATP + CoA + omega-3-arachidonic acid | cytosol | 6.2.1.3 | ACSBG1 or SLC27A2 or ENSDLEG00000002237 or ACSL6 or ACSL1 or ACSL4 or ACSL5 or ACSBG2 or ACSL3 | -
HMR_0361 | (5Z,8Z,11Z,14Z,17Z)-eicosapentaenoyl-CoA + AMP + PPi <=> ATP + CoA + EPA | cytosol | 6.2.1.3 | ACSBG1 or SLC27A2 or ENSDLEG00000002237 or ACSL6 or ACSL1 or ACSL4 or ACSL5 or ACSBG2 or ACSL3 | 10479480, 9784915
HMR_0365 | (7Z,10Z,13Z,16Z,19Z)-docosapentaenoyl-CoA + AMP + PPi <=> ATP + CoA + DPA | cytosol | 6.2.1.3 | ACSBG1 or SLC27A2 or ENSDLEG00000002237 or ACSL6 or ACSL1 or ACSL4 or ACSL5 or ACSBG2 or ACSL3 | -
HMR_0369 | (9Z,12Z,15Z,18Z,21Z)-TPA + ATP + CoA <=> (9Z,12Z,15Z,18Z,21Z)-tetracosapentaenoyl-CoA + AMP + PPi | cytosol | 6.2.1.3 | ACSBG1 or SLC27A2 or ENSDLEG00000002237 or ACSL6 or ACSL1 or ACSL4 or ACSL5 or ACSBG2 or ACSL3 | -
HMR_0373 | (6Z,9Z,12Z,15Z,18Z,21Z)-THA + ATP + CoA <=> (6Z,9Z,12Z,15Z,18Z,21Z)-tetracosahexaenoyl-CoA + AMP + PPi | cytosol | 6.2.1.3 | ACSBG1 or SLC27A2 or ENSDLEG00000002237 or ACSL6 or ACSL1 or ACSL4 or ACSL5 or ACSBG2 or ACSL3 | 9784915
HMR_0377 | (4Z,7Z,10Z,13Z,16Z,19Z)-docosahexaenoyl-CoA + AMP + PPi <=> ATP + CoA + DHA | cytosol | 6.2.1.3 | ACSBG1 or SLC27A2 or ENSDLEG00000002237 or ACSL6 or ACSL1 or ACSL4 or ACSL5 or ACSBG2 or ACSL3 | -
Long-Chain-Fatty-Acid Coenzyme A Ligase | (11Z,14Z,17Z)-eicosatrienoic acid + ATP + CoA <=> (11Z,14Z,17Z)-eicosatrienoyl-CoA + AMP + PPi | cytosol | 6.2.1.3 | ACSBG1 or SLC27A2 or ENSDLEG00000002237 or ACSL6 or ACSL1 or ACSL4 or ACSL5 or ACSBG2 or ACSL3 | -
Long-Chain-Fatty-Acid Coenzyme A Ligase | 13,16,19-docosatrienoic acid + ATP + CoA <=> 13,16,19-docosatrienoyl-CoA + AMP + PPi | cytosol | 6.2.1.3 | ACSBG1 or SLC27A2 or ENSDLEG00000002237 or ACSL6 or ACSL1 or ACSL4 or ACSL5 or ACSBG2 or ACSL3 | -
Long-Chain-Fatty-Acid Coenzyme A Ligase | 10,13,16,19-docosatetraenoic acid + ATP + CoA <=> 10,13,16,19-docosatetraenoyl-CoA + AMP + PPi | cytosol | 6.2.1.3 | ACSBG1 or SLC27A2 or ENSDLEG00000002237 or ACSL6 or ACSL1 or ACSL4 or ACSL5 or ACSBG2 or ACSL3 | -
Long-Chain-Fatty-Acid Coenzyme A Ligase | 12,15,18,21-tetracosatetraenoic acid + ATP + CoA <=> 12,15,18,21-tetracosatetraenoyl-CoA + AMP + PPi | cytosol | 6.2.1.3 | ACSBG1 or SLC27A2 or ENSDLEG00000002237 or ACSL6 or ACSL1 or ACSL4 or ACSL5 or ACSBG2 or ACSL3 | -
HMR_0397 | AMP + linoleoyl-CoA + PPi <=> ATP + CoA + linoleate | cytosol | 6.2.1.3 | ACSBG1 or SLC27A2 or ENSDLEG00000002237 or ACSL6 or ACSL1 or ACSL4 or ACSL5 or ACSBG2 or ACSL3 | 8584017
HMR_0401 | AMP + gamma-linolenoyl-CoA + PPi <=> ATP + CoA + gamma-linolenate | cytosol | 6.2.1.3 | ACSBG1 or SLC27A2 or ENSDLEG00000002237 or ACSL6 or ACSL1 or ACSL4 or ACSL5 or ACSBG2 or ACSL3 | 8584017
HMR_0405 | AMP + dihomo-gamma-linolenoyl-CoA + PPi <=> ATP + CoA + dihomo-gamma-linolenate | cytosol | 6.2.1.3 | ACSBG1 or SLC27A2 or ENSDLEG00000002237 or ACSL6 or ACSL1 or ACSL4 or ACSL5 or ACSBG2 or ACSL3 | -
HMR_0409 | AMP + arachidonyl-CoA + PPi <=> arachidonate + ATP + CoA | cytosol | 6.2.1.3 | ACSBG1 or SLC27A2 or ENSDLEG00000002237 or ACSL6 or ACSL1 or ACSL4 or ACSL5 or ACSBG2 or ACSL3 | 8584017, 12525535, 11889465
HMR_0413 | (7Z,10Z,13Z,16Z)-docosatetraenoyl-CoA + AMP + PPi <=> adrenic acid + ATP + CoA | cytosol | 6.2.1.3 | ACSBG1 or SLC27A2 or ENSDLEG00000002237 or ACSL6 or ACSL1 or ACSL4 or ACSL5 or ACSBG2 or ACSL3 | -
HMR_0417 | (9Z,12Z,15Z,18Z)-TTA + ATP + CoA <=> (9Z,12Z,15Z,18Z)-tetracosatetraenoyl-CoA + AMP + PPi | cytosol | 6.2.1.3 | ACSBG1 or SLC27A2 or ENSDLEG00000002237 or ACSL6 or ACSL1 or ACSL4 or ACSL5 or ACSBG2 or ACSL3 | -
HMR_0421 | (6Z,9Z,12Z,15Z,18Z)-TPA + ATP + CoA <=> (6Z,9Z,12Z,15Z,18Z)-tetracosapentaenoyl-CoA + AMP + PPi | cytosol | 6.2.1.3 | ACSBG1 or SLC27A2 or ENSDLEG00000002237 or ACSL6 or ACSL1 or ACSL4 or ACSL5 or ACSBG2 or ACSL3 | 10479480, 9784915
HMR_0425 | (4Z,7Z,10Z,13Z,16Z)-DPA + ATP + CoA <=> (4Z,7Z,10Z,13Z,16Z)-docosapentaenoyl-CoA + AMP + PPi | cytosol | 6.2.1.3 | ACSBG1 or SLC27A2 or ENSDLEG00000002237 or ACSL6 or ACSL1 or ACSL4 or ACSL5 or ACSBG2 or ACSL3 | -
Long-Chain-Fatty-Acid Coenzyme A Ligase | (11Z,14Z)-eicosadienoic acid + ATP + CoA <=> (11Z,14Z)-eicosadienoyl-CoA + AMP + PPi | cytosol | 6.2.1.3 | ACSBG1 or SLC27A2 or ENSDLEG00000002237 or ACSL6 or ACSL1 or ACSL4 or ACSL5 or ACSBG2 or ACSL3 | -
Long-Chain-Fatty-Acid Coenzyme A Ligase | (13Z,16Z)-docosadienoic acid + ATP + CoA <=> (13Z,16Z)-docosadienoyl-CoA + AMP + PPi | cytosol | 6.2.1.3 | ACSBG1 or SLC27A2 or ENSDLEG00000002237 or ACSL6 or ACSL1 or ACSL4 or ACSL5 or ACSBG2 or ACSL3 | -
Long-Chain-Fatty-Acid Coenzyme A Ligase | 10,13,16-docosatrienoyl-CoA + AMP + PPi <=> 10,13,16-docosatriynoic acid + ATP + CoA | cytosol | 6.2.1.3 | ACSBG1 or SLC27A2 or ENSDLEG00000002237 or ACSL6 or ACSL1 or ACSL4 or ACSL5 or ACSBG2 or ACSL3 | -

Genes: ENSDLEG00000019210, LOC111171037, ENSDLEG00000019291, ACSBG1, SLC27A2, ENSDLEG00000002237, ACSL6, ACSL1, ACSL4, ACSL5, ACSBG2, ACSL3, LOC111176277